Organism: Prunus persica

Inferred computationally, by protein orthology, from the curated rice pathway; names of forms and residue numbers follow that pathway's proteins.

Steps:

Step 1. Binding of ORC at replication origin
Reaction: ATP + ORC1-6 + origin of replication => Origin of replication:ORC1-6
Location: nucleoplasm
Where:
  ORC1-6 = complex of Homologues of ORC1, LOC18791616, LOC18786428, LOC18792667, LOC18785545, LOC18790429
  Homologues of ORC1 = any of PRUPE_5G048200, LOC18779927
  Origin of replication:ORC1-6 = complex of ORC1-6, origin of replication

Members (7): LOC18779927, LOC18785545, LOC18786428, LOC18790429, LOC18791616, LOC18792667, PRUPE_5G048200

Pathway: Assembly of pre-replication complex
Plant Reactome R-PPE-9640882

Part of: G1/S transition